Organism: Pan troglodytes

Ligands in cell-cell communication lists:
ADIPOQ: listed by ConnectomeDB2025; inferred from the human pair; PMID 15210937

Receptor: CDH13